Adenosylcobalamin biosynthesis in Nocardioides soli

Class: Cofactor biosynthesis. Proteins placed by automatic annotation (unreviewed entries).

Sub-pathway: cob(II)yrinate a,c-diamide from precorrin-2 (aerobic route)
Step 9 of 10: hydrogenobyrinic acid a,c-diamide synthase (glutamine-hydrolyzing) (EC 6.3.5.9). Genes: cobB (FHU40_004424, A0A7W4VZE1)
  hydrogenobyrinate + 2 L-glutamine + 2 ATP + 2 H2O = hydrogenobyrinate a,c-diamide + 2 L-glutamate + 2 ADP + 2 phosphate + 2 H(+) [RHEA:12544]

Sub-pathway: adenosylcobalamin from cob(II)yrinate a,c-diamide
Step 2 of 7: corrinoid adenosyltransferase (EC 2.5.1.17). Genes: FHU40_000524 (A0A7W4VSK0)
  2 cob(II)alamin + reduced [electron-transfer flavoprotein] + 2 ATP = 2 adenosylcob(III)alamin + 2 triphosphate + oxidized [electron-transfer flavoprotein] + 3 H(+) [RHEA:28671]
  2 cob(II)yrinate a,c diamide + reduced [electron-transfer flavoprotein] + 2 ATP = 2 adenosylcob(III)yrinate a,c-diamide + 2 triphosphate + oxidized [electron-transfer flavoprotein] + 3 H(+) [RHEA:11528]
Step 5 of 7: adenosylcobinamide-phosphate guanylyltransferase (EC 2.7.7.62); adenosylcobinamide kinase (EC 2.7.1.156). Genes: FHU40_004418 (A0A7W4Z468)
  adenosylcob(III)inamide phosphate + GTP + H(+) = adenosylcob(III)inamide-GDP + diphosphate [RHEA:22712]
  adenosylcob(III)inamide + ATP = adenosylcob(III)inamide phosphate + ADP + H(+) [RHEA:15769]
  adenosylcob(III)inamide + GTP = adenosylcob(III)inamide phosphate + GDP + H(+) [RHEA:15765]
Step 7 of 7: adenosylcobinamide-GDP ribazoletransferase (EC 2.7.8.26). Genes: cobS (FHU40_004419, A0A7W4Z357)
  alpha-ribazole + adenosylcob(III)inamide-GDP = adenosylcob(III)alamin + GMP + H(+) [RHEA:16049]
  alpha-ribazole 5'-phosphate + adenosylcob(III)inamide-GDP = adenosylcob(III)alamin 5'-phosphate + GMP + H(+) [RHEA:23560]

Not placed at a step:
Other members. Genes: FHU40_004428 (A0A7W4VZC5), FHU40_004427 (A0A7W4VZI9), cobD (FHU40_004417, A0A7W4VZJ0), cobQ (FHU40_004415, A0A7W4VZW2), FHU40_004430 (A0A7W4VZX3), FHU40_004416 (A0A7W4W0C5), FHU40_004431 (A0A7W4W0D9)
